S-adenosyl-L-methionine biosynthesis in Glaciimonas soli

Class: Amino-acid biosynthesis. Proteins placed by automatic annotation (unreviewed entries).

Sub-pathway: S-adenosyl-L-methionine from L-methionine
Step 1 of 1: methionine adenosyltransferase (EC 2.5.1.6). Genes: metK (GEV47_06255, A0A843YKE3)
  L-methionine + ATP + H2O = S-adenosyl-L-methionine + phosphate + diphosphate [RHEA:21080]
